Butanoate metabolism - Rhinopithecus roxellana (golden snub-nosed monkey)
KEGG pathway rro00650
Organism: Rhinopithecus roxellana (golden snub-nosed monkey) (Eukaryotes > Animals > Mammals > Primates)
Genes are placed on KEGG's reference pathway by orthology. The organism may not use every step.
Class: Metabolism > Carbohydrate metabolism

[GABA (gamma-Aminobutyrate) shunt (module M00027, complete in this genome)]
1. L-Glutamate => 4-Aminobutanoate. L-Glutamate <=> 4-Aminobutanoate + CO2 (R00261, EC 4.1.1.15). Catalysed by glutamate decarboxylase: GAD1 (104673531), GAD2 (104679638).
2. 4-Aminobutanoate <=> Succinate semialdehyde. 4-Aminobutanoate + 2-Oxoglutarate <=> Succinate semialdehyde + L-Glutamate (R01648, EC 2.6.1.19). Catalysed by 4-aminobutyrate aminotransferase / (S)-3-amino-2-methylpropionate transaminase: ABAT (104678385).
3. Succinate semialdehyde => Succinate. Succinate semialdehyde + NAD+ + H2O <=> Succinate + NADH + H+ (R00713, EC 1.2.1.24). Catalysed by succinate-semialdehyde dehydrogenase: ALDH5A1 (104663880).

[Ketone body biosynthesis, acetyl-CoA => acetoacetate/3-hydroxybutyrate/acetone (module M00088, partly present)]
1. Acetyl-CoA <=> Acetoacetyl-CoA. 2 Acetyl-CoA <=> CoA + Acetoacetyl-CoA (R00238, EC 2.3.1.9). Catalysed by acetyl-CoA C-acetyltransferase: ACAT1 (104660484), ACAT2 (104666422).
2. Acetoacetyl-CoA + Acetyl-CoA => (S)-3-Hydroxy-3-methylglutaryl-CoA. (S)-3-Hydroxy-3-methylglutaryl-CoA + CoA <=> Acetyl-CoA + H2O + Acetoacetyl-CoA (R01978, EC 2.3.3.10). Catalysed by hydroxymethylglutaryl-CoA synthase: HMGCS2 (104654611), HMGCS1 (104662175).
3. (S)-3-Hydroxy-3-methylglutaryl-CoA => Acetoacetate + Acetyl-CoA. (S)-3-Hydroxy-3-methylglutaryl-CoA <=> Acetyl-CoA + Acetoacetate (R01360, EC 4.1.3.4). Catalysed by hydroxymethylglutaryl-CoA lyase: HMGCL (104656121), HMGCLL1 (104671599).
4. Acetoacetate <=> (R)-3-Hydroxybutanoate. (R)-3-Hydroxybutanoate + NAD+ <=> Acetoacetate + NADH + H+ (R01361, EC 1.1.1.30). Catalysed by 3-hydroxybutyrate dehydrogenase: BDH1 (104676404).
5. From the product of step 3: Acetoacetate => Acetone. Reaction R01366. No gene is listed for this step.

[Further reactions]
- Acetoacetate <=> Acetoacetyl-CoA. Succinyl-CoA + Acetoacetate <=> Succinate + Acetoacetyl-CoA (R00410, EC 2.8.3.5). Catalysed by 3-oxoacid CoA-transferase: 104654878, OXCT1 (104660749).
- Acetoacetate => Acetoacetyl-CoA. ATP + Acetoacetate + CoA <=> AMP + Diphosphate + Acetoacetyl-CoA (R01357, EC 6.2.1.16). Catalysed by acetoacetyl-CoA synthetase: AACS (104666342), 104676237.
- Butanoyl-CoA => Crotonoyl-CoA. Butanoyl-CoA + FAD <=> FADH2 + Crotonoyl-CoA (R01175, EC 1.3.8.1). Catalysed by butyryl-CoA dehydrogenase: ACADS (104666263).
- Butanoic acid => Butanoyl-CoA. ATP + Butanoic acid + CoA <=> AMP + Diphosphate + Butanoyl-CoA (R01176, EC 6.2.1.2). Catalysed by medium-chain acyl-CoA synthetase: 104678561, ACSM5 (104682073), ACSM2B (104682074), ACSM3 (104682078); medium-chain acyl-CoA ligase / lipoate-activating enzyme: ACSM1 (104682075).
- Crotonoyl-CoA <=> (S)-3-Hydroxybutanoyl-CoA. (S)-3-Hydroxybutanoyl-CoA <=> Crotonoyl-CoA + H2O (R03026, EC 4.2.1.17). Catalysed by enoyl-CoA hydratase: ECHS1 (104677652); enoyl-CoA hydratase / 3-hydroxyacyl-CoA dehydrogenase / 3,2-trans-enoyl-CoA isomerase: EHHADH (104672740); enoyl-CoA hydratase / long-chain 3-hydroxyacyl-CoA dehydrogenase: HADHA (104677892).
- (S)-3-Hydroxybutanoyl-CoA <=> Acetoacetyl-CoA. (S)-3-Hydroxybutanoyl-CoA + NAD+ <=> Acetoacetyl-CoA + NADH + H+ (R01975, EC 1.1.1.35). Catalysed by 3-hydroxyacyl-CoA dehydrogenase: HADH (104670046); enoyl-CoA hydratase / 3-hydroxyacyl-CoA dehydrogenase / 3,2-trans-enoyl-CoA isomerase: EHHADH.
- 2-Oxoglutarate => 2-Hydroxyglutarate. 2-Hydroxyglutarate + FAD <=> 2-Oxoglutarate + FADH2 (R03534, EC 1.1.99.2). Catalysed by 2-hydroxyglutarate dehydrogenase: L2HGDH (104682749).

[Compounds on the reference map, across all species]
Pyruvate; Acetyl-CoA; L-Glutamate; 2-Oxoglutarate; Succinate; Succinyl-CoA; Fumarate; Methanol; Butanoyl-CoA; Acetoacetate; Acetone; Succinate semialdehyde; Butanoic acid; Acetoacetyl-CoA; 4-Aminobutanoate; (S)-3-Hydroxy-3-methylglutaryl-CoA; (R)-Malate; Diacetyl; (R)-Acetoin; Crotonoyl-CoA; 4-Hydroxybutanoic acid; (R)-3-Hydroxybutanoate; (S)-3-Hydroxybutanoyl-CoA; Maleic acid; Butanal; (S)-Acetoin; Propan-2-ol; Vinylacetyl-CoA; Glutaconyl-1-CoA; Butanoylphosphate; 2-Hydroxyglutarate; (R,R)-Butane-2,3-diol; (S,S)-Butane-2,3-diol; 2-Hydroxyglutaryl-CoA; (R)-3-Hydroxybutanoyl-CoA; (R)-3-((R)-3-Hydroxybutanoyloxy)butanoate; (S)-2-Acetolactate; 1-Butanol; Poly-beta-hydroxybutyrate; 3-Butynoate; 3-Butyn-1-al; 3-Butyn-1-ol; 4-Hydroxybutyryl-CoA; Methyl acetate; meso-2,3-Butanediol; Propane; Butane

[Modules complete in this genome]
- GABA (gamma-Aminobutyrate) shunt (M00027)

[Related pathways]
- Glycolysis / Gluconeogenesis; Citrate cycle (TCA cycle); Alanine, aspartate and glutamate metabolism; Arginine and proline metabolism; Pyruvate metabolism; Vitamin B6 metabolism
